One subsystem of EMBL GEMs Alkanindiges illinoisensis DSM 15370, a genome-scale metabolic model of Alkanindiges illinoisensis DSM 15370: 121 reactions and 39 genes.
The model file names no subsystems; reactions are grouped by the subsystem or pathway that their identifiers have in BiGG, VMH, KEGG or MetaCyc, so a group may be only a fragment of its pathway.

- Acetoacetyl-ACP + H+ + NADPH <-> (3R)-3-Hydroxyacyl-[acyl-carrier protein] + NADP+ in the cytosol. 3-oxoacyl-[acyl-carrier-protein] reductase (n-C4:0) (EC 1.1.1.100), encoded by WP_026470125.1 or WP_026470224.1 or WP_026470418.1 or WP_026472068.1.
- (3R)-3-Hydroxyacyl-[acyl-carrier protein] -> But-2-enoyl-[acyl-carrier protein] + H2O in the cytosol. 3-hydroxyacyl-[acyl-carrier-protein] dehydratase (n-C4:0) (EC 4.2.1.58), encoded by WP_026470260.1.
- But-2-enoyl-[acyl-carrier protein] + H+ + NADH -> Butyryl-ACP (n-C4:0ACP) + NAD+ in the cytosol. Enoyl-[acyl-carrier-protein] reductase (NADH) (n-C4:0) (EC 2.3.1.-), encoded by WP_051526635.1 or WP_084494854.1.
- Butyryl-ACP (n-C4:0ACP) + H+ + Malonyl-[acyl-carrier protein] -> 3-Oxohexanoyl-[acyl-carrier protein] + Acyl carrier protein + CO2 in the cytosol. 3-oxoacyl-[acyl-carrier-protein] synthase (n-C6:0) (EC 2.3.1.86), encoded by WP_026470464.1 or WP_026472080.1.
- 3-Oxohexanoyl-[acyl-carrier protein] + H+ + NADPH <-> (R)-3-Hydroxyhexanoyl-[acyl-carrier protein] + NADP+ in the cytosol. 3-oxoacyl-[acyl-carrier-protein] reductase (n-C6:0) (EC 2.3.1.86), encoded by WP_026470125.1 or WP_026470224.1 or WP_026470418.1 or WP_026472068.1.
- (R)-3-Hydroxyhexanoyl-[acyl-carrier protein] -> H2O + Trans-Hex-2-enoyl-[acyl-carrier protein] in the cytosol. 3-hydroxyacyl-[acyl-carrier-protein] dehydratase (n-C6:0) (EC 4.2.1.59), encoded by WP_026470260.1.
- H+ + NADH + Trans-Hex-2-enoyl-[acyl-carrier protein] -> Hexanoyl-ACP (n-C6:0ACP) + NAD+ in the cytosol. Enoyl-[acyl-carrier-protein] reductase (NADH) (n-C6:0) (EC 2.3.1.-), encoded by WP_051526635.1 or WP_084494854.1.
- H+ + Hexanoyl-ACP (n-C6:0ACP) + Malonyl-[acyl-carrier protein] -> 3-Oxooctanoyl-[acyl-carrier protein] + Acyl carrier protein + CO2 in the cytosol. 3-oxoacyl-[acyl-carrier-protein] synthase (n-C8:0) (EC 2.3.1.86), encoded by WP_026470464.1 or WP_026472080.1.
- 3-Oxooctanoyl-[acyl-carrier protein] + H+ + NADPH <-> (R)-3-Hydroxyoctanoyl-[acyl-carrier protein] + NADP+ in the cytosol. 3-oxoacyl-[acyl-carrier-protein] reductase (n-C8:0) (EC 2.3.1.86), encoded by WP_026470125.1 or WP_026470224.1 or WP_026470418.1 or WP_026472068.1.
- (R)-3-Hydroxyoctanoyl-[acyl-carrier protein] -> H2O + Trans-Oct-2-enoyl-[acyl-carrier protein] in the cytosol. 3-hydroxyacyl-[acyl-carrier-protein] dehydratase (n-C8:0) (EC 4.2.1.59), encoded by WP_026470260.1.
- H+ + NADH + Trans-Oct-2-enoyl-[acyl-carrier protein] -> NAD+ + Octanoyl-ACP (n-C8:0ACP) in the cytosol. Enoyl-[acyl-carrier-protein] reductase (NADH) (n-C8:0) (EC 2.3.1.-), encoded by WP_051526635.1 or WP_084494854.1.
- H+ + Malonyl-[acyl-carrier protein] + Octanoyl-ACP (n-C8:0ACP) -> 3-Oxodecanoyl-[acyl-carrier protein] + Acyl carrier protein + CO2 in the cytosol. 3-oxoacyl-[acyl-carrier-protein] synthase (n-C10:0) (EC 2.3.1.86), encoded by WP_026470464.1 or WP_026472080.1.
- 3-Oxodecanoyl-[acyl-carrier protein] + H+ + NADPH <-> (R)-3-Hydroxydecanoyl-[acyl-carrier protein] + NADP+ in the cytosol. 3-oxoacyl-[acyl-carrier-protein] reductase (n-C10:0) (EC 2.3.1.86), encoded by WP_026470125.1 or WP_026470224.1 or WP_026470418.1 or WP_026472068.1.
- (R)-3-Hydroxydecanoyl-[acyl-carrier protein] -> H2O + Trans-Dec-2-enoyl-[acyl-carrier protein] in the cytosol. 3-hydroxyacyl-[acyl-carrier-protein] dehydratase (n-C10:0) (EC 4.2.1.59), encoded by WP_026470260.1.
- H+ + NADH + Trans-Dec-2-enoyl-[acyl-carrier protein] -> Decanoyl-ACP (n-C10:0ACP) + NAD+ in the cytosol. Enoyl-[acyl-carrier-protein] reductase (NADH) (n-C10:0) (EC 2.3.1.-), encoded by WP_051526635.1 or WP_084494854.1.
- Decanoyl-ACP (n-C10:0ACP) + H+ + Malonyl-[acyl-carrier protein] -> 3-Oxododecanoyl-[acyl-carrier protein] + Acyl carrier protein + CO2 in the cytosol. 3-oxoacyl-[acyl-carrier-protein] synthase (n-C12:0) (EC 2.3.1.86), encoded by WP_026470464.1 or WP_026472080.1.
- 3-Oxododecanoyl-[acyl-carrier protein] + H+ + NADPH <-> (R)-3-Hydroxydodecanoyl-[acyl-carrier protein] + NADP+ in the cytosol. 3-oxoacyl-[acyl-carrier-protein] reductase (n-C12:0) (EC 2.3.1.86), encoded by WP_026470125.1 or WP_026470224.1 or WP_026470418.1 or WP_026472068.1.
- (R)-3-Hydroxydodecanoyl-[acyl-carrier protein] -> H2O + Trans-Dodec-2-enoyl-[acyl-carrier protein] in the cytosol. 3-hydroxyacyl-[acyl-carrier-protein] dehydratase (n-C12:0) (EC 4.2.1.59), encoded by WP_026470260.1.
- H+ + NADH + Trans-Dodec-2-enoyl-[acyl-carrier protein] -> Dodecanoyl-ACP (n-C12:0ACP) + NAD+ in the cytosol. Enoyl-[acyl-carrier-protein] reductase (NADH) (n-C12:0) (EC 2.3.1.-), encoded by WP_051526635.1 or WP_084494854.1.
- Dodecanoyl-ACP (n-C12:0ACP) + H+ + Malonyl-[acyl-carrier protein] -> 3-Oxotetradecanoyl-[acyl-carrier protein] + Acyl carrier protein + CO2 in the cytosol. 3-oxoacyl-[acyl-carrier-protein] synthase (n-C14:0) (EC 2.3.1.86), encoded by WP_026470464.1 or WP_026472080.1.
- 3-Oxotetradecanoyl-[acyl-carrier protein] + H+ + NADPH <-> (R)-3-Hydroxytetradecanoyl-[acyl-carrier protein] + NADP+ in the cytosol. 3-oxoacyl-[acyl-carrier-protein] reductase (n-C14:0) (EC 2.3.1.86), encoded by WP_026470125.1 or WP_026470224.1 or WP_026470418.1 or WP_026472068.1.
- (R)-3-Hydroxytetradecanoyl-[acyl-carrier protein] -> H2O + Trans-Tetradec-2-enoyl-[acyl-carrier protein] in the cytosol. 3-hydroxyacyl-[acyl-carrier-protein] dehydratase (n-C14:0) (EC 4.2.1.59), encoded by WP_026470260.1.
- H+ + NADH + Trans-Tetradec-2-enoyl-[acyl-carrier protein] -> Myristoyl-ACP (n-C14:0ACP) + NAD+ in the cytosol. Enoyl-[acyl-carrier-protein] reductase (NADH) (n-C14:0) (EC 2.3.1.-), encoded by WP_051526635.1 or WP_084494854.1.
- H+ + Malonyl-[acyl-carrier protein] + Myristoyl-ACP (n-C14:0ACP) -> 3-Oxohexadecanoyl-[acyl-carrier protein] + Acyl carrier protein + CO2 in the cytosol. 3-oxoacyl-[acyl-carrier-protein] synthase (n-C16:0) (EC 2.3.1.86), encoded by WP_026470464.1 or WP_026472080.1.
- 3-Oxohexadecanoyl-[acyl-carrier protein] + H+ + NADPH <-> R-3-hydroxypalmitoyl-[acyl-carrier protein] + NADP+ in the cytosol. 3-oxoacyl-[acyl-carrier-protein] reductase (n-C16:0) (EC 2.3.1.86), encoded by WP_026470125.1 or WP_026470224.1 or WP_026470418.1 or WP_026472068.1.
- R-3-hydroxypalmitoyl-[acyl-carrier protein] -> H2O + Trans-Hexadec-2-enoyl-[acyl-carrier protein] in the cytosol. 3-hydroxyacyl-[acyl-carrier-protein] dehydratase (n-C16:0) (EC 4.2.1.59), encoded by WP_026470260.1.
- H+ + NADH + Trans-Hexadec-2-enoyl-[acyl-carrier protein] -> NAD+ + Palmitoyl-ACP (n-C16:0ACP) in the cytosol. Enoyl-[acyl-carrier-protein] reductase (NADH) (n-C16:0) (EC 1.3.1.9), encoded by WP_051526635.1 or WP_084494854.1.
- H+ + Malonyl-[acyl-carrier protein] + Palmitoyl-ACP (n-C16:0ACP) -> 3-Oxooctadecanoyl-[acyl-carrier protein] + Acyl carrier protein + CO2 in the cytosol. 3-oxoacyl-[acyl-carrier-protein] synthase (n-C18:0) (EC 2.3.1.41), encoded by WP_026470464.1 or WP_026472080.1.
- 3-Oxooctadecanoyl-[acyl-carrier protein] + H+ + NADPH <-> (R)-3-Hydroxyoctadecanoyl-[acyl-carrier protein] + NADP+ in the cytosol. 3-oxoacyl-[acyl-carrier-protein] reductase (n-C18:0) (EC 1.1.1.100), encoded by WP_026470125.1 or WP_026470224.1 or WP_026470418.1 or WP_026472068.1.
- (R)-3-Hydroxyoctadecanoyl-[acyl-carrier protein] -> H2O + Trans-octadec-2-enoyl-[acyl-carrier protein] in the cytosol. 3-hydroxyacyl-[acyl-carrier-protein] dehydratase (n-C18:0) (EC 4.2.1.61), encoded by WP_026470260.1.
- H+ + NADH + Trans-octadec-2-enoyl-[acyl-carrier protein] -> NAD+ + Octadecanoyl-ACP (n-C18:0ACP) in the cytosol. Enoyl-[acyl-carrier-protein] reductase (NADH) (n-C18:0) (EC 1.3.1.9), encoded by WP_051526635.1 or WP_084494854.1.
- H+ + NADPH + Trans-octadec-2-enoyl-[acyl-carrier protein] -> NADP+ + Octadecanoyl-ACP (n-C18:0ACP) in the cytosol. Enoyl-[acyl-carrier-protein] reductase (NADPH) (n-C18:0) (EC 1.3.1.10), encoded by WP_051526635.1.
- Acyl carrier protein + ATP + Tetradecanoate (n-C14:0) -> AMP + Myristoyl-ACP (n-C14:0ACP) + Diphosphate in the cytosol. Acyl-[acyl-carrier-protein] synthetase (n-C14:0) (EC 6.2.1.20), encoded by WP_034279198.1.
- Acyl carrier protein + ATP + Tetradecenoate (n-C14:1) -> AMP + Diphosphate + Cis-tetradec-7-enoyl-[acyl-carrier protein] (n-C14:1) in the cytosol. Acyl-[acyl-carrier-protein] synthetase  (n-C14:1) (EC 6.2.1.20), encoded by WP_034279198.1.
- H+ + Malonyl-[acyl-carrier protein] + Cis-tetradec-7-enoyl-[acyl-carrier protein] (n-C14:1) -> 3-oxo-cis-palm-9-eoyl-[acyl-carrier protein] + Acyl carrier protein + CO2 in the cytosol. 3-oxoacyl-[acyl-carrier-protein] synthase (n-C16:1) (EC 2.3.1.41), encoded by WP_026470464.1 or WP_026472080.1.
- 3-oxo-cis-palm-9-eoyl-[acyl-carrier protein] + H+ + NADPH -> (R)-3-hydroxy-cis-palm-9-eoyl-[acyl-carrier protein] + NADP+ in the cytosol. 3-oxoacyl-[acyl-carrier-protein] reductase (n-C16:1) (EC 1.1.1.100), encoded by WP_026470125.1 or WP_026470224.1 or WP_026470418.1 or WP_026472068.1.
- (R)-3-hydroxy-cis-palm-9-eoyl-[acyl-carrier protein] -> H2O + Trans-3-cis-9-palmitoleoyl-[acyl-carrier protein] in the cytosol. 3-hydroxyacyl-[acyl-carrier-protein] dehydratase (n-C16:1) (EC 4.2.1.61), encoded by WP_026470260.1.
- H+ + NADH + Trans-3-cis-9-palmitoleoyl-[acyl-carrier protein] -> Cis-hexadec-9-enoyl-[acyl-carrier protein] (n-C16:1) + NAD+ in the cytosol. Enoyl-[acyl-carrier-protein] reductase (NADH) (n-C16:1) (EC 1.3.1.9), encoded by WP_051526635.1 or WP_084494854.1.
- H+ + Cis-hexadec-9-enoyl-[acyl-carrier protein] (n-C16:1) + Malonyl-[acyl-carrier protein] -> 3-oxo-cis-vacc-11-enoyl-[acyl-carrier protein] + Acyl carrier protein + CO2 in the cytosol. 3-oxoacyl-[acyl-carrier-protein] synthase (n-C18:1) (EC 2.3.1.179), encoded by WP_026470464.1 or WP_026472080.1.
- 3-oxo-cis-vacc-11-enoyl-[acyl-carrier protein] + H+ + NADPH -> (R)-3-hydroxy-cis-vacc-11-enoyl-[acyl-carrier protein] + NADP+ in the cytosol. 3-oxoacyl-[acyl-carrier-protein] reductase (n-C18:1) (EC 1.1.1.100), encoded by WP_026470125.1 or WP_026470224.1 or WP_026470418.1 or WP_026472068.1.
- (R)-3-hydroxy-cis-vacc-11-enoyl-[acyl-carrier protein] -> H2O + Trans-3-cis-11-vacceoyl-[acyl-carrier protein] in the cytosol. 3-hydroxyacyl-[acyl-carrier-protein] dehydratase (n-C18:1) (EC 4.2.1.61), encoded by WP_026470260.1.
- H+ + NADH + Trans-3-cis-11-vacceoyl-[acyl-carrier protein] -> NAD+ + Cis-octadec-11-enoyl-[acyl-carrier protein] (n-C18:1) in the cytosol. Enoyl-[acyl-carrier-protein] reductase (NADH) (n-C18:1) (EC 1.3.1.9), encoded by WP_051526635.1 or WP_084494854.1.
- H+ + NADPH + Trans-3-cis-11-vacceoyl-[acyl-carrier protein] -> NADP+ + Cis-octadec-11-enoyl-[acyl-carrier protein] (n-C18:1) in the cytosol. Enoyl-[acyl-carrier-protein] reductase (NADPH) (n-C18:1) (EC 1.3.1.10), encoded by WP_051526635.1.
- Acyl carrier protein + ATP + Hexadecanoate (n-C16:0) -> AMP + Palmitoyl-ACP (n-C16:0ACP) + Diphosphate in the cytosol. Acyl-[acyl-carrier-protein] synthetase  (n-C16:0) (EC 6.2.1.20), encoded by WP_034279198.1.
- Acyl carrier protein + ATP + Hexadecenoate (n-C16:1) -> AMP + Cis-hexadec-9-enoyl-[acyl-carrier protein] (n-C16:1) + Diphosphate in the cytosol. Acyl-[acyl-carrier-protein] synthetase  (n-C16:1), encoded by WP_034279198.1.
- Acyl carrier protein + ATP + Octadecenoate (n-C18:1) -> AMP + Cis-octadec-11-enoyl-[acyl-carrier protein] (n-C18:1) + Diphosphate in the cytosol. Acyl-[acyl-carrier-protein] synthetase  (n-C18:1), encoded by WP_034279198.1.
- Acyl carrier protein + ATP + Octadecanoate (n-C18:0) -> AMP + Octadecanoyl-ACP (n-C18:0ACP) + Diphosphate in the cytosol. Acyl-[acyl-carrier-protein] synthetase  (n-C18:0) (EC 6.2.1.20), encoded by WP_034279198.1.
- Acyl carrier protein + ATP + Dodecanoate (n-C12:0) -> AMP + Dodecanoyl-ACP (n-C12:0ACP) + Diphosphate in the cytosol. Acyl-[acyl-carrier-protein] synthetase  (n-C12:0) (EC 6.2.1.), encoded by WP_034279198.1.
- Acyl carrier protein + ATP + Decanoate (n-C10:0) -> AMP + Decanoyl-ACP (n-C10:0ACP) + Diphosphate in the cytosol. Acyl-[acyl-carrier-protein] synthetase  (n-C10:0) (EC 6.2.1.20), encoded by WP_034279198.1.
- Acyl carrier protein + ATP + Octanoate (n-C8:0) -> AMP + Octanoyl-ACP (n-C8:0ACP) + Diphosphate in the cytosol. Acyl-[acyl-carrier-protein] synthetase  (n-C8:0) (EC 6.2.1.), encoded by WP_034279198.1.
- H+ + NADPH + Trans-3-cis-9-palmitoleoyl-[acyl-carrier protein] -> Cis-hexadec-9-enoyl-[acyl-carrier protein] (n-C16:1) + NADP+ in the cytosol. Enoyl-[acyl-carrier-protein] reductase (NADPH) (n-C16:1) (EC 1.3.1.10), encoded by WP_051526635.1.
- H+ + NADPH + Trans-Hexadec-2-enoyl-[acyl-carrier protein] -> NADP+ + Palmitoyl-ACP (n-C16:0ACP) in the cytosol. Enoyl-[acyl-carrier-protein] reductase (NADPH) (n-C16:0) (EC 1.3.1.10), encoded by WP_051526635.1.
- H+ + NADPH + Trans-Tetradec-2-enoyl-[acyl-carrier protein] -> Myristoyl-ACP (n-C14:0ACP) + NADP+ in the cytosol. Enoyl-[acyl-carrier-protein] reductase (NADPH) (n-C14:0) (EC 2.3.1.86), encoded by WP_051526635.1.
- H+ + NADPH + Trans-Dodec-2-enoyl-[acyl-carrier protein] -> Dodecanoyl-ACP (n-C12:0ACP) + NADP+ in the cytosol. Enoyl-[acyl-carrier-protein] reductase (NADPH) (n-C12:0) (EC 2.3.1.86), encoded by WP_051526635.1.
- H+ + NADPH + Trans-Dec-2-enoyl-[acyl-carrier protein] -> Decanoyl-ACP (n-C10:0ACP) + NADP+ in the cytosol. Enoyl-[acyl-carrier-protein] reductase (NADPH) (n-C10:0) (EC 2.3.1.86), encoded by WP_051526635.1.
- Trans-Dec-2-enoyl-[acyl-carrier protein] <-> Cis-dec-3-enoyl-[acyl-carrier protein] (n-C10:1) in the cytosol. Trans-2-decenoyl-ACP isomerase, no gene assigned.
- Cis-dec-3-enoyl-[acyl-carrier protein] (n-C10:1) + H+ + Malonyl-[acyl-carrier protein] -> 3-oxo-cis-dodec-5-enoyl-[acyl-carrier protein] + Acyl carrier protein + CO2 in the cytosol. 3-oxoacyl-[acyl-carrier-protein] synthase (n-C12:1) (EC 2.3.1.41), encoded by WP_026470464.1 or WP_026472080.1.
- 3-oxo-cis-dodec-5-enoyl-[acyl-carrier protein] + H+ + NADPH -> (R)-3-hydroxy-cis-dodec-5-enoyl-[acyl-carrier protein] + NADP+ in the cytosol. 3-oxoacyl-[acyl-carrier-protein] reductase (n-C12:1) (EC 1.1.1.100), encoded by WP_026470125.1 or WP_026470224.1 or WP_026470418.1 or WP_026472068.1.
- (R)-3-hydroxy-cis-dodec-5-enoyl-[acyl-carrier protein] -> H2O + Trans-3-cis-5-dodecenoyl-[acyl-carrier protein] in the cytosol. 3-hydroxyacyl-[acyl-carrier-protein] dehydratase (n-C12:1) (EC 4.2.1.61), encoded by WP_026470260.1.
- H+ + NADH + Trans-3-cis-5-dodecenoyl-[acyl-carrier protein] -> Cis-dodec-5-enoyl-[acyl-carrier protein] (n-C12:1) + NAD+ in the cytosol. Enoyl-[acyl-carrier-protein] reductase (NADH) (n-C12:1) (EC 1.3.1.9), encoded by WP_051526635.1 or WP_084494854.1.
- Cis-dodec-5-enoyl-[acyl-carrier protein] (n-C12:1) + H+ + Malonyl-[acyl-carrier protein] -> 3-oxo-cis-myristol-7-eoyl-[acyl-carrier protein] + Acyl carrier protein + CO2 in the cytosol. 3-oxoacyl-[acyl-carrier-protein] synthase (n-C14:1) (EC 2.3.1.41), encoded by WP_026470464.1 or WP_026472080.1.
- 3-oxo-cis-myristol-7-eoyl-[acyl-carrier protein] + H+ + NADPH -> (R)-3-hydroxy-cis-myristol-7-eoyl-[acyl-carrier protein] + NADP+ in the cytosol. 3-oxoacyl-[acyl-carrier-protein] reductase (n-C14:1) (EC 1.1.1.100), encoded by WP_026470125.1 or WP_026470224.1 or WP_026470418.1 or WP_026472068.1.
- (R)-3-hydroxy-cis-myristol-7-eoyl-[acyl-carrier protein] -> H2O + Trans-3-cis-7-myristoleoyl-[acyl-carrier protein] in the cytosol. 3-hydroxyacyl-[acyl-carrier-protein] dehydratase (n-C14:1) (EC 4.2.1.61), encoded by WP_026470260.1.
- H+ + NADH + Trans-3-cis-7-myristoleoyl-[acyl-carrier protein] -> NAD+ + Cis-tetradec-7-enoyl-[acyl-carrier protein] (n-C14:1) in the cytosol. Enoyl-[acyl-carrier-protein] reductase (NADH) (n-C14:1) (EC 1.3.1.9), encoded by WP_051526635.1 or WP_084494854.1.
- H+ + NADPH + Trans-3-cis-7-myristoleoyl-[acyl-carrier protein] -> NADP+ + Cis-tetradec-7-enoyl-[acyl-carrier protein] (n-C14:1) in the cytosol. Enoyl-[acyl-carrier-protein] reductase (NADPH) (n-C14:1) (EC 1.3.1.10), encoded by WP_051526635.1.
- H+ + NADPH + Trans-3-cis-5-dodecenoyl-[acyl-carrier protein] -> Cis-dodec-5-enoyl-[acyl-carrier protein] (n-C12:1) + NADP+ in the cytosol. Enoyl-[acyl-carrier-protein] reductase (NADPH) (n-C12:1) (EC 1.3.1.10), encoded by WP_051526635.1.
- H+ + NADPH + Trans-Oct-2-enoyl-[acyl-carrier protein] -> NADP+ + Octanoyl-ACP (n-C8:0ACP) in the cytosol. Enoyl-[acyl-carrier-protein] reductase (NADPH) (n-C8:0) (EC 2.3.1.86), encoded by WP_051526635.1.
- H+ + NADPH + Trans-Hex-2-enoyl-[acyl-carrier protein] -> Hexanoyl-ACP (n-C6:0ACP) + NADP+ in the cytosol. Enoyl-[acyl-carrier-protein] reductase (NADPH) (n-C6:0) (EC 2.3.1.86), encoded by WP_051526635.1.
- But-2-enoyl-[acyl-carrier protein] + H+ + NADPH -> Butyryl-ACP (n-C4:0ACP) + NADP+ in the cytosol. Enoyl-[acyl-carrier-protein] reductase (NADPH) (n-C4:0) (EC 2.3.1.86), encoded by WP_051526635.1.
- 2 D-Alanine + ATP <-> ADP + D-Alanyl-D-alanine + H+ + Phosphate in the cytosol. D-alanine-D-alanine ligase (reversible) (EC 6.3.2.4), encoded by WP_051526839.1.
- D-Alanyl-D-alanine + ATP + UDP-N-acetylmuramoyl-L-alanyl-D-gamma-glutamyl-meso-2,6-diaminopimelate -> ADP + H+ + Phosphate + UDP-N-acetylmuramoyl-L-alanyl-D-glutamyl-meso-2,6-diaminopimeloyl-D-alanyl-D-alanine in the cytosol. UDP-N-acetylmuramoyl-L-alanyl-D-glutamyl-meso-2,6-diaminopimeloyl-D-alanyl-D-alanine synthetase (EC 6.3.2.10), encoded by WP_034279905.1.
- Undecaprenyl phosphate + UDP-N-acetylmuramoyl-L-alanyl-D-glutamyl-meso-2,6-diaminopimeloyl-D-alanyl-D-alanine -> Undecaprenyl-diphospho-N-acetylmuramoyl-L-alanyl-D-glutamyl-meso-2,6-diaminopimeloyl-D-alanyl-D-alanine + UMP in the cytosol. Phospho-N-acetylmuramoyl-pentapeptide-transferase (meso-2,6-diaminopimelate) (EC 2.7.8.13), encoded by WP_026471578.1.
- UDP-N-acetyl-D-glucosamine + Undecaprenyl-diphospho-N-acetylmuramoyl-L-alanyl-D-glutamyl-meso-2,6-diaminopimeloyl-D-alanyl-D-alanine -> H+ + Undecaprenyl-diphospho-N-acetylmuramoyl-(N-acetylglucosamine)-L-ala-D-glu-meso-2,6-diaminopimeloyl-D-ala-D-ala + UDP in the cytosol. UDP-N-acetylglucosamine-N-acetylmuramyl-(pentapeptide)pyrophosphoryl-undecaprenol N-acetylglucosamine transferase (EC 2.4.1.227), encoded by WP_026471722.1.
- ATP [cytosol] + CoA [cytosol] + Decanoate (n-C10:0) [periplasm] + H+ [periplasm] -> AMP [cytosol] + Decanoyl-CoA (n-C10:0CoA) [cytosol] + H+ [cytosol] + Diphosphate [cytosol]. Fatty-acid-CoA ligase (decanoate transport via vectoral Co-A coupling), encoded by WP_026471691.1 or WP_026471905.1.
- Decanoyl-CoA (n-C10:0CoA) + H2O -> CoA + Decanoate (n-C10:0) + H+ in the cytosol. Fatty-acid-CoA thioesterase (decanoate) (EC 3.1.2.2), encoded by WP_026472324.1.
- ATP [cytosol] + CoA [cytosol] + Dodecanoate (n-C12:0) [periplasm] + H+ [periplasm] -> AMP [cytosol] + Dodecanoyl-CoA (n-C12:0CoA) [cytosol] + H+ [cytosol] + Diphosphate [cytosol]. Fatty-acid-CoA ligase (dodecanoate transport via vectoral Co-A coupling), encoded by WP_026471691.1 or WP_026471905.1.
- Dodecanoyl-CoA (n-C12:0CoA) + H2O -> CoA + Dodecanoate (n-C12:0) + H+ in the cytosol. Fatty-acid-CoA thioesterase (dodecanoate) (EC 3.1.2.2), encoded by WP_026472324.1.
- ATP [cytosol] + CoA [cytosol] + H+ [periplasm] + Tetradecanoate (n-C14:0) [periplasm] -> AMP [cytosol] + H+ [cytosol] + Diphosphate [cytosol] + Tetradecanoyl-CoA (n-C14:0CoA) [cytosol]. Fatty-acid-CoA ligase (tetradecanoate transport via vectoral Co-A coupling), encoded by WP_026471691.1 or WP_026471905.1.
- H2O + Tetradecanoyl-CoA (n-C14:0CoA) -> CoA + H+ + Tetradecanoate (n-C14:0) in the cytosol. Fatty-acid-CoA thioesterase (tetradecanoate) (EC 3.1.2.2), encoded by WP_026471288.1 or WP_026472324.1.
- ATP [cytosol] + CoA [cytosol] + H+ [periplasm] + Tetradecenoate (n-C14:1) [periplasm] -> AMP [cytosol] + H+ [cytosol] + Diphosphate [cytosol] + Tetradecenoyl-CoA (n-C14:1CoA) [cytosol]. Fatty-acid-CoA ligase (tetradecenoate transport via vectoral Co-A coupling), encoded by WP_026471691.1 or WP_026471905.1.
- H2O + Tetradecenoyl-CoA (n-C14:1CoA) -> CoA + H+ + Tetradecenoate (n-C14:1) in the cytosol. Fatty-acid-CoA thioesterase (tetradecenoate), encoded by WP_026472324.1.
- ATP [cytosol] + CoA [cytosol] + H+ [periplasm] + Hexadecanoate (n-C16:0) [periplasm] -> AMP [cytosol] + H+ [cytosol] + Palmitoyl-CoA (n-C16:0CoA) [cytosol] + Diphosphate [cytosol]. Fatty-acid-CoA ligase (hexadecanoate transport via vectoral Co-A coupling), encoded by WP_026471691.1 or WP_026471905.1.
- H2O + Palmitoyl-CoA (n-C16:0CoA) -> CoA + H+ + Hexadecanoate (n-C16:0) in the cytosol. Fatty-acid-CoA thioesterase (hexadecanoate) (EC 3.1.2.22), encoded by WP_026471288.1 or WP_026472324.1.
- ATP [cytosol] + CoA [cytosol] + H+ [periplasm] + Hexadecenoate (n-C16:1) [periplasm] -> AMP [cytosol] + H+ [cytosol] + Hexadecenoyl-CoA (n-C16:1CoA) [cytosol] + Diphosphate [cytosol]. Fatty-acid-CoA ligase (hexadecenoate transport via vectoral Co-A coupling), encoded by WP_026471691.1 or WP_026471905.1.
- H2O + Hexadecenoyl-CoA (n-C16:1CoA) -> CoA + H+ + Hexadecenoate (n-C16:1) in the cytosol. Fatty-acid-CoA thioesterase (hexadecenoate), encoded by WP_026471288.1 or WP_026472324.1.
- ATP [cytosol] + CoA [cytosol] + H+ [periplasm] + Octadecanoate (n-C18:0) [periplasm] -> AMP [cytosol] + H+ [cytosol] + Diphosphate [cytosol] + Stearoyl-CoA (n-C18:0CoA) [cytosol]. Fatty-acid-CoA ligase (octadecanoate transport via vectoral Co-A coupling), encoded by WP_026471691.1 or WP_026471905.1.
- H2O + Stearoyl-CoA (n-C18:0CoA) -> CoA + H+ + Octadecanoate (n-C18:0) in the cytosol. Fatty-acid-CoA thioesterase (octadecanoate) (EC 3.1.2.2), encoded by WP_026472324.1.
- ATP [cytosol] + CoA [cytosol] + H+ [periplasm] + Octadecenoate (n-C18:1) [periplasm] -> AMP [cytosol] + H+ [cytosol] + Octadecenoyl-CoA (n-C18:1CoA) [cytosol] + Diphosphate [cytosol]. Fatty-acid-CoA ligase (octadecenoate transport via vectoral Co-A coupling), encoded by WP_026471691.1 or WP_026471905.1.
- H2O + Octadecenoyl-CoA (n-C18:1CoA) -> CoA + H+ + Octadecenoate (n-C18:1) in the cytosol. Fatty-acid-CoA thioesterase (octadecenoate), encoded by WP_026472324.1.
- ATP [cytosol] + CoA [cytosol] + H+ [periplasm] + Hexanoate (n-C6:0) [periplasm] -> AMP [cytosol] + H+ [cytosol] + Hexanoyl-CoA (n-C6:0CoA) [cytosol] + Diphosphate [cytosol]. Fatty-acid-CoA ligase (hexanoate transport via vectoral Co-A coupling), encoded by WP_026471691.1 or WP_026471905.1.
- H2O + Hexanoyl-CoA (n-C6:0CoA) -> CoA + H+ + Hexanoate (n-C6:0) in the cytosol. Fatty-acid-CoA thioesterase (hexanoate), encoded by WP_026472324.1.
- ATP [cytosol] + CoA [cytosol] + H+ [periplasm] + Octanoate (n-C8:0) [periplasm] -> AMP [cytosol] + H+ [cytosol] + Octanoyl-CoA (n-C8:0CoA) [cytosol] + Diphosphate [cytosol]. Fatty-acid-CoA ligase (octanoate transport via vectoral Co-A coupling), encoded by WP_026471691.1 or WP_026471905.1.
- H2O + Octanoyl-CoA (n-C8:0CoA) -> CoA + H+ + Octanoate (n-C8:0) in the cytosol. Fatty-acid-CoA thioesterase (octanoate), encoded by WP_026472324.1.
- Acetyl-CoA + D-Glucosamine 1-phosphate -> N-Acetyl-D-glucosamine 1-phosphate + CoA + H+ in the cytosol. Glucosamine-1-phosphate N-acetyltransferase (EC 2.3.1.157), encoded by WP_026472170.1.
- N-Acetyl-D-glucosamine 1-phosphate + H+ + UTP -> Diphosphate + UDP-N-acetyl-D-glucosamine in the cytosol. UDP-N-acetylglucosamine diphosphorylase (EC 2.7.7.23), encoded by WP_026472170.1.
- Phosphoenolpyruvate + UDP-N-acetyl-D-glucosamine -> Phosphate + UDP-N-acetyl-3-O-(1-carboxyvinyl)-D-glucosamine in the cytosol. UDP-N-acetylglucosamine 1-carboxyvinyltransferase (EC 2.5.1.7), encoded by WP_026471824.1.
- H+ + NADPH + UDP-N-acetyl-3-O-(1-carboxyvinyl)-D-glucosamine -> NADP+ + UDP-N-acetylmuramate in the cytosol. UDP-N-acetylenolpyruvoylglucosamine reductase (EC 1.3.1.98), encoded by WP_026470428.1.
- L-Alanine + ATP + UDP-N-acetylmuramate -> ADP + H+ + Phosphate + UDP-N-acetylmuramoyl-L-alanine in the cytosol. UDP-N-acetylmuramoyl-L-alanine synthetase (EC 6.3.2.8), encoded by WP_026471723.1.
- ATP + D-Glutamate + UDP-N-acetylmuramoyl-L-alanine -> ADP + H+ + Phosphate + UDP-N-acetylmuramoyl-L-alanyl-D-glutamate in the cytosol. UDP-N-acetylmuramoyl-L-alanyl-D-glutamate synthetase (EC 6.3.2.9), encoded by WP_026471623.1.
- Meso-2,6-Diaminoheptanedioate + ATP + UDP-N-acetylmuramoyl-L-alanyl-D-glutamate -> ADP + H+ + Phosphate + UDP-N-acetylmuramoyl-L-alanyl-D-gamma-glutamyl-meso-2,6-diaminopimelate in the cytosol. UDP-N-acetylmuramoyl-L-alanyl-D-glutamyl-meso-2,6-diaminopimelate synthetase (EC 6.3.2.13), encoded by WP_051526794.1.
- CTP + D-Glucose 1-phosphate + H+ <-> Diphosphate + CDP-glucose in the cytosol. Alpha-D-glucose cytidylyltransferase (EC 2.7.7.33), no gene assigned.
- CDP-glucose -> H2O + CDP-4-dehydro-6-deoxy-D-glucose in the cytosol. CDP glucose 4 6 dehydratase (EC 4.2.1.45), no gene assigned.
- H+ + NADH + CDP-4-dehydro-6-deoxy-D-glucose -> H2O + NAD+ + CDP-4-dehydro-3-6-dideoxy-D-glucose in the cytosol. CDP 4 dehydro 6 deoxyglucose reductase, no gene assigned.
- H+ + NADH + CDP-4-dehydro-3-6-dideoxy-D-glucose -> NAD+ + CDP-abequose in the cytosol. CDP abequose synthase, no gene assigned.
- CDP-abequose + Undecaprenyl diphosphate galactose-rhamnose-mannose -> CDP + H+ + Undecaprenyl diphosphate galactose-rhamnose-mannose-abequose in the cytosol. Abequosyl transferase, no gene assigned.
- Acetyl-CoA + Undecaprenyl diphosphate galactose-rhamnose-mannose-abequose -> CoA + Undecaprenyl diphosphate galactose-rhamnose-mannose-abequose-acetyl in the cytosol. O-antigen Acetyl-Transferase, no gene assigned.
- DTTP + D-Glucose 1-phosphate + H+ -> DTDPglucose + Diphosphate in the cytosol. Glucose-1-phosphate thymidylyltransferase (EC 2.7.7.24), encoded by WP_026470911.1.
- DTDPglucose -> DTDP-4-dehydro-6-deoxy-D-glucose + H2O in the cytosol. DTDPglucose 4,6-dehydratase (EC 4.2.1.46), encoded by WP_026469994.1 or WP_026470913.1.
- DTDP-4-dehydro-6-deoxy-D-glucose -> DTDP-4-dehydro-6-deoxy-L-mannose in the cytosol. DTDP-4-dehydrorhamnose 3,5-epimerase (EC 5.1.3.13), encoded by WP_026470910.1.
- DTDP-4-dehydro-6-deoxy-L-mannose + H+ + NADPH -> DTDP-L-rhamnose + NADP+ in the cytosol. DTDP-4-dehydrorhamnose reductase (EC 1.1.1.133), encoded by WP_026470912.1.
- DTDP-L-rhamnose + Undecaprenyl diphosphate galactose -> DTDP + H+ + Undecaprenyl diphosphate galactose-rhamnose in the cytosol. Rhamnosyl transferase, no gene assigned.
- GDP-D-mannose + Undecaprenyl diphosphate galactose-rhamnose -> GDP + H+ + Undecaprenyl diphosphate galactose-rhamnose-mannose in the cytosol. Mannosyl transferase, no gene assigned.
- D-Glucose 1-phosphate + H+ + UTP -> Diphosphate + UDPglucose in the cytosol. UTP-glucose-1-phosphate uridylyltransferase (irreversible) (EC 2.7.7.9), encoded by WP_026470906.1.
- H2O + 2 NAD+ + UDPglucose -> 3 H+ + 2 NADH + UDP-D-glucuronate in the cytosol. UDPglucose 6-dehydrogenase (EC 1.1.1.22), encoded by WP_026470905.1.
- D-Fructose 6-phosphate + L-Glutamine -> D-Glucosamine 6-phosphate + L-Glutamate in the cytosol. Glutamine-fructose-6-phosphate transaminase (EC 2.6.1.16), encoded by WP_026472171.1.
- D-Glucosamine 1-phosphate <-> D-Glucosamine 6-phosphate in the cytosol. Phosphoglucosamine mutase (EC 5.4.2.10), encoded by WP_026471731.1.
- D-Glutamate <-> L-Glutamate in the cytosol. Glutamate racemase (EC 5.1.1.3), encoded by WP_051526782.1.
- GDP + H+ + D-Mannose 1-phosphate -> GDP-D-mannose + Phosphate in the cytosol. Mannose-1-phosphate guanylyltransferase (GDP) (EC 2.7.7.22), encoded by WP_026470599.1 or WP_034279899.1.
- H2O + 1D-myo-Inositol 1-phosphate -> Myo-Inositol + Phosphate in the cytosol. Myo-inositol 1-phosphatase (EC 3.1.3.25), encoded by WP_026472031.1.
- H2O + Undecaprenyl diphosphate -> H+ + Phosphate + Undecaprenyl phosphate in the cytosol. Undecaprenyl-diphosphatase, encoded by WP_026471843.1 or WP_051526745.1.
- 2 H+ + Undecaprenyl phosphate + UDPgalactose -> UMP + Undecaprenyl diphosphate galactose in the cytosol. Undecaprenol-phosphate galactosephosphotransferase, no gene assigned.

Genes: WP_026470260.1, WP_026470125.1, WP_026470224.1, WP_026470418.1, WP_026472068.1, WP_026470464.1, WP_026472080.1, WP_034279198.1, WP_051526839.1, WP_051526635.1, WP_084494854.1, WP_026472324.1, WP_026471288.1, WP_026471691.1, WP_026471905.1, WP_026472170.1, WP_026470911.1, WP_026470906.1, WP_026472171.1, WP_051526782.1, WP_026470599.1, WP_034279899.1, WP_026472031.1, WP_026471578.1, WP_026471731.1, WP_026470910.1, WP_026470912.1, WP_026469994.1, WP_026470913.1, WP_051526794.1, WP_026471824.1, WP_026471722.1, WP_026471623.1, WP_026471723.1, WP_026470428.1, WP_026471843.1, WP_051526745.1, WP_026470905.1, WP_034279905.1

Subsystem: Cell Envelope Biosynthesis